Photosystem I in Tenuifilum thalassicum 38H-str

Genome GCF_013265555.1 (Bacteroidota); 1 of 17 orthologous groups present.

- Ycf37, Photosystem I assembly protein Ycf37, contains TPR repeats (COG5714): FHG85_RS00560 (WP_173072337.1, 848 aa), FHG85_RS09975 (WP_173075443.1, 729 aa)
Not found in this genome: PsaA (COG5701), PsaB (COG5702), PsaC (COG5703), PsaD (COG5704), PsaE (COG5705), PsaF (COG5706), PsaI (COG5707), PsaJ (COG5708), PsaK (COG5709), PsaL (COG5710), PsaM (COG5711), Ycf4 (COG5712), Ycf3 (COG5713), Ycf33 (COG5715), LHCA5 (COG5743), PsaX (COG5745)
